Membrane Lipid Metabolism in Wheat blue dwarf phytoplasma
Subsystem of EMBL GEMs Wheat blue dwarf phytoplasma, a genome-scale metabolic model of Wheat blue dwarf phytoplasma. It holds 11 reactions.
The model file names no subsystems; reactions are grouped by the subsystem or pathway that their identifiers have in BiGG, VMH, KEGG or MetaCyc, so a group may be only a fragment of its pathway.

- 3-Oxooctadecanoyl-CoA + Coenzyme A ⇌ Acetyl-CoA + Palmitoyl-CoA (n-C16:0CoA) in the cytosol. Acetyl-CoA acyltransferase (hexadecanoyl-CoA), (r), no gene assigned.
- 2 Acetyl-CoA ⇌ Acetoacetyl-CoA + Coenzyme A in the cytosol. Acetyl-CoA C-acetyltransferase (EC 2.3.1.9), no gene assigned.
- Acetyl-CoA + Tetradecanoyl-CoA (n-C14:0CoA) ⇌ 3-Oxohexadecanoyl-CoA + Coenzyme A in the cytosol. Acetyl-CoA C-acyltransferase (tetradecanoyl-CoA) (r) (EC 2.3.1.9), no gene assigned.
- 3-Oxohexadecanoyl-CoA + H+ + Nicotinamide adenine dinucleotide - reduced ⇌ (S)-3-Hydroxyhexadecanoyl-CoA + Nicotinamide adenine dinucleotide in the cytosol. 3-hydroxyacyl-CoA dehydrogenase (3-oxohexadecanoyl-CoA) (EC 1.1.1.35), no gene assigned.
- (S)-3-Hydroxyhexadecanoyl-CoA ⇌ H2O + Trans-Hexadec-2-enoyl-CoA in the cytosol. 3-hydroxyacyl-CoA dehydratase (3-hydroxyhexadecanoyl-CoA) (EC 4.2.1.74), no gene assigned.
- Hexadecenoyl-CoA (n-C16:1CoA) ⇌ Trans-Hexadec-2-enoyl-CoA in the cytosol. 3-cis-2-trans-enoyl-CoA isomerase (EC 5.3.3.8), no gene assigned.
- Acetyl-CoA + ATP + Bicarbonate → ADP + H+ + Malonyl-CoA + Phosphate in the cytosol. Acetyl-CoA carboxylase (EC 6.4.1.2), no gene assigned.
- Acyl carrier protein + Malonyl-CoA ⇌ Coenzyme A + Malonyl-[acyl-carrier protein] in the cytosol. Malonyl-CoA-ACP transacylase (EC 2.3.1.86), no gene assigned.
- Octadecenoyl-CoA (n-C18:1CoA) ⇌ Trans-Octadec-2-enoyl-CoA in the cytosol. 3-cis-2-trans-enoyl-CoA isomerase (EC 5.3.3.8), no gene assigned.
- (S)-3-Hydroxyoctadecanoyl-CoA ⇌ H2O + Trans-Octadec-2-enoyl-CoA in the cytosol. 3-hydroxyacyl-CoA dehydratase (3-hydroxyoctadecanoyl-CoA) (EC 4.2.1.134), no gene assigned.
- 3-Oxooctadecanoyl-CoA + H+ + Nicotinamide adenine dinucleotide - reduced ⇌ (S)-3-Hydroxyoctadecanoyl-CoA + Nicotinamide adenine dinucleotide in the cytosol. 3-hydroxyacyl-CoA dehydrogenase (3-oxooctadecanoyl-CoA), peroxisomal (EC 1.1.1.35), no gene assigned.